Organism: Mus musculus (translated from human by orthology)
Evidence: text mining, prediction, high-throughput screens or automatic expansion of pathway diagrams; not curated as such by hand

Text-mined or predicted regulation:
- Gsk3b (Glycogen synthase kinase-3 beta) acts on [this gene product] [NetworKIN; PMID 17570479]
- Mapk12 (Mitogen-activated protein kinase 12) acts on [this gene product] [NetworKIN; PMID 17570479]
- Transcription factors without a cited paper, each regulates transcription of [this gene product]: Arid2, Arid3a, Bcl11a, Bcl6, Bhlhe22, Bhlhe40, Cebpd, Creb1, Crem, Elf1, Etv1, Etv4, Foxk2, Foxp2, Gabpa, Gata1, Hbp1, Hhex, Hmgn3, Hsf1, Irf2, Kdm5b, Klf9, Maz, Mbd1, Myb, Mybl2, Mycn, Mynn, Neurod1, Nfe2l2, Nfkb1, Nr2f1, Nr2f2, Nr2f6, Nrf1, Pax5, Pbx2, Pou5f1, Rela, Rxra, Smad1, Sox13, Sox9, Srebf2, Tal1, Tbp, Tcf12, Tcf3, Tfap4, Thap1, Twist1, Usf1, Usf2, Yy1, Zbtb7a, Zfp384, Zhx1, Zhx2, Zkscan1, Znf143 [ReMap, DoRothEA confidence D]; Ascl1, E2f6, Klf1, Mxi1, Relb, Zeb1, Znf740 [JASPAR, ReMap, DoRothEA confidence C]; Cebpa, Ctcf, Esr1, Fos, Foxa1, Gata2, Gata3, Sox2, Stat1, Vdr [PAZAR, DoRothEA confidence D]; E2f1, Ebf1, Klf5, Max [HOCOMOCO, ReMap, DoRothEA confidence C]; Egr1 [HOCOMOCO, PAZAR, ReMap, DoRothEA confidence B]; Erg, Fli1, Maf, Rara [ARACNe-GTEx, ReMap, DoRothEA confidence C]; Ets1 [ARACNe-GTEx, PAZAR, ReMap, DoRothEA confidence B]; Foxa2 [ENCODE-proximal]; Hnf4a, Mitf, Prdm14, Runx1, Tfap2c [PAZAR, ReMap, DoRothEA confidence B]; Hnf4g [ENCODE-proximal, ReMap, DoRothEA confidence D]; Myc, Tfdp1 [HOCOMOCO, JASPAR, ReMap, DoRothEA confidence C]; Tcf4 [ARACNe-GTEx, JASPAR, ReMap, DoRothEA confidence B]; Znf263 [HOCOMOCO, JASPAR, PAZAR, ReMap, DoRothEA confidence B]

Target: Nol4l
Identifier: Q3TZG8